NAD(+) biosynthesis in Trichinella nelsoni

Class: Cofactor biosynthesis. Proteins placed by automatic annotation (unreviewed entries).

Sub-pathway: deamido-NAD(+) from nicotinate D-ribonucleotide
Step 1 of 1: nicotinate-nucleotide adenylyltransferase (EC 2.7.7.18). Genes: Nmnat1 (T07_9538, A0A0V0RYP1)
  nicotinate beta-D-ribonucleotide + ATP + H(+) = deamido-NAD(+) + diphosphate [RHEA:22860]

Sub-pathway: nicotinamide D-ribonucleotide from 5-phospho-alpha-D-ribose 1-diphosphate and nicotinamide
Step 1 of 1: nicotinamide phosphoribosyltransferase (EC 2.4.2.12). Genes: NAMPT (T07_2370, A0A0V0RM84)
  beta-nicotinamide D-ribonucleotide + diphosphate = 5-phospho-alpha-D-ribose 1-diphosphate + nicotinamide + H(+) [RHEA:16149]

Sub-pathway: quinolinate from L-kynurenine
Step 2 of 3: kynureninase (EC 3.7.1.3). Genes: Kynu (T07_15265, A0A0V0RUZ5)
  3-hydroxy-L-kynurenine + H2O = 3-hydroxyanthranilate + L-alanine + H(+) [RHEA:25143]
  L-kynurenine + H2O = anthranilate + L-alanine + H(+) [RHEA:16813]
